Protein pupylation in Nonomuraea soli

Class: Protein modification. Proteins placed by automatic annotation (unreviewed entries).

Other members. Genes: pafA (HNR30_007512, A0A7W0CRQ3)
